A KEGG organism pathway
Organism: Halobaculum rubrum (Prokaryotes > Archaea > Methanobacteriota > Halobaculum)
Genes are placed on KEGG's reference pathway by orthology. The organism may not use every step.

Reactions:
- trans,trans-Farnesyl diphosphate => Presqualene diphosphate. 2 trans,trans-Farnesyl diphosphate <=> Diphosphate + Presqualene diphosphate (R00702, EC 2.5.1.21). Catalysed by farnesyl-diphosphate farnesyltransferase: K6T25_10780.
- Presqualene diphosphate => Squalene. Presqualene diphosphate + NADPH + H+ <=> Diphosphate + Squalene + NADP+ (R02872, EC 2.5.1.21). Catalysed by farnesyl-diphosphate farnesyltransferase: K6T25_10780.

This pathway is Steroid biosynthesis - Halobaculum rubrum.
KEGG pathway hrm00100
Class: Metabolism > Lipid metabolism
